L-arabinose degradation via L-ribulose in Klenkia taihuensis

Class: Carbohydrate degradation. Proteins placed by automatic annotation (unreviewed entries).

Sub-pathway: D-xylulose 5-phosphate from L-arabinose (bacterial route)
Step 1 of 3: L-arabinose isomerase (EC 5.3.1.4). Genes: araA (SAMN05661030_2376, A0A1I1P2N0)
  beta-L-arabinopyranose = L-ribulose [RHEA:14821]
Step 2 of 3: ribulokinase (EC 2.7.1.16). Genes: araB (SAMN05661030_2378, A0A1I1P1M0)
  L-ribulose + ATP = L-ribulose 5-phosphate + ADP + H(+) [RHEA:22072]
  D-ribulose + ATP = D-ribulose 5-phosphate + ADP + H(+) [RHEA:17601]
